AMP biosynthesis via de novo pathway in Liquorilactobacillus hordei DSM 19519

Class: Purine metabolism. Proteins placed by automatic annotation (unreviewed entries).

Sub-pathway: AMP from IMP
Step 1 of 2: adenylosuccinate synthase (EC 6.3.4.4). Genes: purA (FC92_GL000861, A0A0R1MK46)
  IMP + L-aspartate + GTP = N(6)-(1,2-dicarboxyethyl)-AMP + GDP + phosphate + 2 H(+) [RHEA:15753]
Step 2 of 2: adenylosuccinate lyase (EC 4.3.2.2). Genes: FC92_GL001378 (A0A0R1MIH0)
  (2S)-2-[5-amino-1-(5-phospho-beta-D-ribosyl)imidazole-4-carboxamido]succinate = 5-amino-1-(5-phospho-beta-D-ribosyl)imidazole-4-carboxamide + fumarate [RHEA:23920]
  N(6)-(1,2-dicarboxyethyl)-AMP = fumarate + AMP [RHEA:16853]
